Naphthalene degradation - Stigmatella aurantiaca
KEGG pathway sur00626
Organism: Stigmatella aurantiaca (Prokaryotes > Bacteria > Myxococcota > Stigmatella)
Derived from the reference map by orthology, which does not show that the pathway is active here.
Class: Metabolism > Xenobiotics biodegradation and metabolism

## Reactions
1-Hydroxymethylnaphthalene => 1-Naphthaldehyde. 1-Hydroxymethylnaphthalene + NAD+ <=> 1-Naphthaldehyde + NADH + H+ (R06917, EC 1.1.1.1). Catalysed by S-(hydroxymethyl)glutathione dehydrogenase / alcohol dehydrogenase: STAUR_5860; alcohol dehydrogenase, propanol-preferring: STAUR_2126.
(2-Naphthyl)methanol => 2-Naphthaldehyde. (2-Naphthyl)methanol + NAD+ <=> 2-Naphthaldehyde + NADH + H+ (R06927, EC 1.1.1.1). Catalysed by S-(hydroxymethyl)glutathione dehydrogenase / alcohol dehydrogenase: STAUR_5860; alcohol dehydrogenase, propanol-preferring: STAUR_2126.
